# UQCRC2
Organism: Homo sapiens

Predicted complexes listed under this subunit:
- MT-CO2, UQCRH, UQCRC2 [hu.MAP3]
- UQCRH, UQCRC2, UQCR10 [hu.MAP3]
- SLC25A5, UQCRC2, SLC25A3 [hu.MAP2]
- MT-CYB, UQCRH, UQCRC2, UQCR10 [hu.MAP3]
- SLC25A6, UQCRC2, TUFM, SLC25A3 [hu.MAP2]
- SLC25A6, UQCRC2, TUFM, SLC25A3, PHB2 [hu.MAP2]
- MT-CO2, UQCRC2, STOM, IPO9, GLIS2, SLC6A15 [Compleat, NetworkBlast]
- COX7A2L, UQCRQ, MT-CYB, MT-CO3, UQCRH, UQCRB, UQCRC2, UQCRC1, UQCR10 [hu.MAP3]
- COX7A2L, UQCRQ, MT-CYB, COX6A1, UQCRB, UQCRC2, UQCRC1, PTGES2, UQCR10 [hu.MAP3]
- COX7A2L, UQCRQ, MT-CYB, COX6C, COX5B, COX6A1, COX4I1, COX7A2, COX6B1, UQCRB, COX5A, UQCRC2, COX7A1, UQCRC1, UQCRFS1, LYRM7, TMEM220, COX4I2, CASD1, PTGES2, PLGRKT, GPR34 [hu.MAP3]
- COX7A2L, UQCRQ, MT-CYB, MT-CO1, MT-CO2, MT-CO3, UQCRH, COX6C, COX6A1, UNG, COX4I1, COX7A2, COX6B1, UQCRB, COX7C, COX5A, UQCRC2, UQCRC1, UQCRFS1, LYRM7, SHISA2, NDUFAF7, PTGES2, UQCR10 [hu.MAP3]
- COX7A2L, OPLAH, UQCRQ, LAT, MT-CYB, MT-CO1, MT-CO3, COX6C, COX5B, COX6A1, UNG, COX4I1, COX7A2, ATP1B2, COX6B1, UQCRB, COX7C, COX5A, UQCRC2, UQCRC1, UQCRFS1, LYRM7, TMEM220, C1orf162, MBOAT7, CASD1, PTGES2, UQCR10, STOML2, GPR34, CPQ [hu.MAP3]